Amino sugar and nucleotide sugar metabolism - Hippocampus comes (tiger tail seahorse)
KEGG pathway hcq00520
Organism: Hippocampus comes (tiger tail seahorse) (Eukaryotes > Animals > Fishes > other Teleostei)
Genes are placed on KEGG's reference pathway by orthology. The organism may not use every step.
Class: Metabolism > Glycan biosynthesis and metabolism

[UDP-Glc biosynthesis, Glc => UDP-Glc (module M00549, complete in this genome)]
1. alpha-D-Glucose => alpha-D-Glucose 6-phosphate. ATP + alpha-D-Glucose <=> ADP + alpha-D-Glucose 6-phosphate (R01786, EC 2.7.1.1, 2.7.1.2). Catalysed by hexokinase: 109512623, 109513389, hk2 (109525025), hk1 (109531513); glucokinase: gck (109526325).
2. alpha-D-Glucose 6-phosphate <=> D-Glucose 1-phosphate. D-Glucose 1-phosphate <=> alpha-D-Glucose 6-phosphate (R00959, EC 5.4.2.2). Catalysed by phosphoglucomutase: pgm1 (109519109), 109521153; phosphoglucomutase / phosphopentomutase: pgm2 (109519855).
3. D-Glucose 1-phosphate <=> UDP-glucose. UTP + D-Glucose 1-phosphate <=> Diphosphate + UDP-glucose (R00289, EC 2.7.7.9). Catalysed by UTP--glucose-1-phosphate uridylyltransferase: 109509825, ugp2b (109526677).

[UDP-GlcNAc biosynthesis, eukaryotes, Fru-6P => UDP-GlcNAc (module M00892, complete in this genome)]
1. D-Fructose 6-phosphate => D-Glucosamine 6-phosphate. Reaction R00768. No gene is listed for this step.
2. D-Glucosamine 6-phosphate => N-Acetyl-D-glucosamine 6-phosphate. Acetyl-CoA + D-Glucosamine 6-phosphate <=> CoA + N-Acetyl-D-glucosamine 6-phosphate (R02058, EC 2.3.1.4). Catalysed by glucosamine-phosphate N-acetyltransferase: gnpnat1 (109528820).
3. N-Acetyl-D-glucosamine 6-phosphate <=> N-Acetyl-alpha-D-glucosamine 1-phosphate (R08193, EC 5.4.2.3). Catalysed by phosphoacetylglucosamine mutase: 109527553, pgm3 (109528005).
4. N-Acetyl-alpha-D-glucosamine 1-phosphate => UDP-N-acetyl-alpha-D-glucosamine. UTP + N-Acetyl-alpha-D-glucosamine 1-phosphate <=> Diphosphate + UDP-N-acetyl-alpha-D-glucosamine (R00416, EC 2.7.7.23). Catalysed by UDP-N-acetylglucosamine/UDP-N-acetylgalactosamine diphosphorylase: uap1 (109532158).

[GDP-Man biosynthesis, Man => GDP-Man (module M01015, complete in this genome)]
1. D-Mannose => D-Mannose 6-phosphate. ATP + D-Mannose <=> ADP + D-Mannose 6-phosphate (R01326, EC 2.7.1.1). Catalysed by hexokinase: 109512623, 109513389, hk2, hk1.
2. D-Mannose 6-phosphate <=> D-Mannose 1-phosphate (R01818, EC 5.4.2.8). Catalysed by phosphomannomutase: pmm1 (109516408), pmm2 (109521694).
3. D-Mannose 1-phosphate <=> GDP-mannose. GTP + D-Mannose 1-phosphate <=> Diphosphate + GDP-mannose (R00885, EC 2.7.7.13). Catalysed by mannose-1-phosphate guanylyltransferase: gmppb (109510333), gmppaa (109523385).

[UDP-Gal biosynthesis, Gal => UDP-Gal (module M00554, complete in this genome)]
1. alpha-D-Galactose => alpha-D-Galactose 1-phosphate. ATP + alpha-D-Galactose <=> ADP + alpha-D-Galactose 1-phosphate (R01092, EC 2.7.1.6). Catalysed by galactokinase: galk1 (109524797).
2. alpha-D-Galactose 1-phosphate <=> UDP-alpha-D-galactose. UDP-glucose + alpha-D-Galactose 1-phosphate <=> D-Glucose 1-phosphate + UDP-alpha-D-galactose (R00955, EC 2.7.7.12). Catalysed by UDPglucose--hexose-1-phosphate uridylyltransferase: galt (109518318).

[GDP-L-Fuc biosynthesis, L-Fuc => GDP-L-Fuc (module M01001, complete in this genome)]
1. L-Fucose => L-Fucose 1-phosphate. ATP + L-Fucose <=> ADP + L-Fucose 1-phosphate (R03161, EC 2.7.1.52). Catalysed by fucokinase: fcsk (109518183).
2. L-Fucose 1-phosphate <=> GDP-L-fucose. GTP + L-Fucose 1-phosphate <=> Diphosphate + GDP-L-fucose (R01951, EC 2.7.7.30). Catalysed by fucose-1-phosphate guanylyltransferase: fpgt (109532336).

[UDP-Xyl/L-Ara biosynthesis, UDP-Glc => UDP-Xyl => UDP-L-Ala (module M00997, partly present)]
1. UDP-glucose => UDP-glucuronate. UDP-glucose + H2O + 2 NAD+ <=> UDP-glucuronate + 2 NADH + 2 H+ (R00286, EC 1.1.1.22). Catalysed by UDPglucose 6-dehydrogenase: ugdh (109519849).
2. UDP-glucuronate => UDP-D-xylose. UDP-glucuronate <=> UDP-D-xylose + CO2 (R01384, EC 4.1.1.35). Catalysed by UDP-glucuronate decarboxylase: uxs1 (109530638).
3. UDP-D-xylose <=> UDP-L-arabinose. Reaction R01473. No gene is listed for this step.

[Further reactions]
- N-Acetyl-alpha-D-galactosamine 1-phosphate <=> UDP-N-acetyl-D-galactosamine. UTP + N-Acetyl-alpha-D-galactosamine 1-phosphate <=> Diphosphate + UDP-N-acetyl-D-galactosamine (R10183, EC 2.7.7.83). Catalysed by UDP-N-acetylglucosamine/UDP-N-acetylgalactosamine diphosphorylase: uap1.
- N-Acetyl-D-glucosamine => N-Acetyl-D-glucosamine 6-phosphate. ATP + N-Acetyl-D-glucosamine <=> ADP + N-Acetyl-D-glucosamine 6-phosphate (R01201, EC 2.7.1.59). Catalysed by N-acetylglucosamine kinase: nagk (109511873).
- D-Fructose 6-phosphate <=> D-Mannose 6-phosphate. D-Mannose 6-phosphate <=> D-Fructose 6-phosphate (R00772, EC 5.3.1.8). Catalysed by mannose-6-phosphate isomerase: mpi (109518237).
- UDP-glucose <=> UDP-alpha-D-galactose (R00291, EC 5.1.3.2). Catalysed by UDP-glucose 4-epimerase: gale (109520799).
- D-Glucuronate => D-Glucuronate 1-phosphate. ATP + D-Glucuronate <=> ADP + D-Glucuronate 1-phosphate (R01476, EC 2.7.1.43). Catalysed by glucuronokinase: gkup (109510900).
- D-Glucosamine 6-phosphate => D-Fructose 6-phosphate. D-Glucosamine 6-phosphate + H2O <=> D-Fructose 6-phosphate + Ammonia (R00765, EC 3.5.99.6). Catalysed by glucosamine-6-phosphate deaminase: gnpda1 (109515757), gnpda2 (109527108).
- UDP-N-acetyl-alpha-D-glucosamine => Chitin. UDP-N-acetyl-alpha-D-glucosamine + Chitin <=> UDP + Chitin (R02335, EC 2.4.1.16). Catalysed by chitin synthase: chs1 (109531497).
- Chitin => N-Acetyl-D-glucosamine. Chitin + H2O <=> N-Acetyl-D-glucosamine + Chitin (R01206, EC 3.2.1.14). Catalysed by chitinase: 109531181.
- N-Acetyl-D-glucosamine <=> N-Acetyl-D-mannosamine (R01207, EC 5.1.3.8). Catalysed by N-acylglucosamine 2-epimerase: renbp (109528347).
- N-Acetyl-D-mannosamine => N-Acetyl-D-mannosamine 6-phosphate. ATP + N-Acetyl-D-mannosamine <=> ADP + N-Acetyl-D-mannosamine 6-phosphate (R02705, EC 2.7.1.60). Catalysed by bifunctional UDP-N-acetylglucosamine 2-epimerase / N-acetylmannosamine kinase: gne (109519805).
- N-Acetyl-D-glucosamine 6-phosphate => D-Glucosamine 6-phosphate. N-Acetyl-D-glucosamine 6-phosphate + H2O <=> D-Glucosamine 6-phosphate + Acetate (R02059, EC 3.5.1.25). Catalysed by N-acetylglucosamine-6-phosphate deacetylase: amdhd2 (109513837).
- D-Glucosamine => D-Glucosamine 6-phosphate. ATP + D-Glucosamine <=> ADP + D-Glucosamine 6-phosphate (R01961, EC 2.7.1.1). Catalysed by hexokinase: 109512623, 109513389, hk2, hk1.
- Chitin => Chitobiose. Chitin + H2O <=> Chitobiose + Chitin (R02334, EC 3.2.1.14). Catalysed by chitinase: 109531181.
- Chitobiose => N-Acetyl-D-glucosamine. Chitobiose + H2O <=> 2 N-Acetyl-D-glucosamine (R00022, EC 3.2.1.52). Catalysed by hexosaminidase: hexb (109525549).
- alpha-D-Glucose 6-phosphate <=> beta-D-Fructose 6-phosphate (R02740, EC 5.3.1.9). Catalysed by glucose-6-phosphate isomerase: gpib (109513990), gpia (109518254).
- alpha-D-Glucose 6-phosphate <=> D-Fructose 6-phosphate (R13199, EC 5.3.1.9). Catalysed by glucose-6-phosphate isomerase: gpib, gpia.
- D-Fructose => D-Fructose 6-phosphate. ATP + D-Fructose <=> ADP + D-Fructose 6-phosphate (R00760, EC 2.7.1.1). Catalysed by hexokinase: 109512623, 109513389, hk2, hk1.
- N-Acetyl-D-galactosamine => N-Acetyl-alpha-D-galactosamine 1-phosphate. N-Acetyl-D-galactosamine + ATP <=> N-Acetyl-alpha-D-galactosamine 1-phosphate + ADP (R08967, EC 2.7.1.157). Catalysed by N-acetylgalactosamine kinase: galk2 (109507570).

[Modules complete in this genome]
- UDP-Glc biosynthesis, Glc => UDP-Glc (M00549)
- UDP-Gal biosynthesis, Gal => UDP-Gal (M00554)
- UDP-GlcNAc biosynthesis, eukaryotes, Fru-6P => UDP-GlcNAc (M00892)
- UDP-GlcNAc biosynthesis, GlcNAc => UDP-GlcNAc (M01003)
- GDP-Man biosynthesis, Man => GDP-Man (M01015)
- GDP-L-Fuc biosynthesis, L-Fuc => GDP-L-Fuc (M01001)
- GDP-Man biosynthesis, Fru-6P => GDP-Man (M01000)
